Pathway: Fatty acid biosynthesis - Planococcus daihaiensis
KEGG pathway pdai00061
Organism: Planococcus daihaiensis (Prokaryotes > Bacteria > Bacilli > Planococcus)
Genes are placed on KEGG's reference pathway by orthology. The organism may not use every step.
Only part of this genome's gene assignments is listed here.
Class: Metabolism > Lipid metabolism

## Reactions
  Acetyl-[acyl-carrier protein] + Malonyl-[acyl-carrier protein] => Acetoacetyl-[acp]. Acetyl-[acyl-carrier protein] + Malonyl-[acyl-carrier protein] <=> Acetoacetyl-[acp] + CO2 + Acyl-carrier protein (R04355, EC 2.3.1.179). Catalysed by 3-oxoacyl-[acyl-carrier-protein] synthase II: fabF (DHX103_02760).
  Butyryl-[acp] + Malonyl-[acyl-carrier protein] => 3-Oxohexanoyl-[acp]. Butyryl-[acp] + Malonyl-[acyl-carrier protein] <=> 3-Oxohexanoyl-[acp] + CO2 + Acyl-carrier protein (R04952, EC 2.3.1.179). Catalysed by 3-oxoacyl-[acyl-carrier-protein] synthase II: fabF.
  Hexanoyl-[acp] + Malonyl-[acyl-carrier protein] => 3-Oxooctanoyl-[acp]. Hexanoyl-[acp] + Malonyl-[acyl-carrier protein] <=> 3-Oxooctanoyl-[acp] + CO2 + Acyl-carrier protein (R04957, EC 2.3.1.179). Catalysed by 3-oxoacyl-[acyl-carrier-protein] synthase II: fabF.
  Octanoyl-[acp] + Malonyl-[acyl-carrier protein] => 3-Oxodecanoyl-[acp]. Octanoyl-[acp] + Malonyl-[acyl-carrier protein] <=> 3-Oxodecanoyl-[acp] + CO2 + Acyl-carrier protein (R04960, EC 2.3.1.179). Catalysed by 3-oxoacyl-[acyl-carrier-protein] synthase II: fabF.
  Decanoyl-[acp] + Malonyl-[acyl-carrier protein] => 3-Oxododecanoyl-[acp]. Decanoyl-[acp] + Malonyl-[acyl-carrier protein] <=> 3-Oxododecanoyl-[acp] + CO2 + Acyl-carrier protein (R04963, EC 2.3.1.179). Catalysed by 3-oxoacyl-[acyl-carrier-protein] synthase II: fabF.
  Dodecanoyl-[acyl-carrier protein] + Malonyl-[acyl-carrier protein] => 3-Oxotetradecanoyl-[acp]. Dodecanoyl-[acyl-carrier protein] + Malonyl-[acyl-carrier protein] <=> 3-Oxotetradecanoyl-[acp] + CO2 + Acyl-carrier protein (R04726, EC 2.3.1.179). Catalysed by 3-oxoacyl-[acyl-carrier-protein] synthase II: fabF.
  Tetradecanoyl-[acp] + Malonyl-[acyl-carrier protein] => 3-Oxohexadecanoyl-[acp]. Tetradecanoyl-[acp] + Malonyl-[acyl-carrier protein] <=> 3-Oxohexadecanoyl-[acp] + CO2 + Acyl-carrier protein (R04968, EC 2.3.1.179). Catalysed by 3-oxoacyl-[acyl-carrier-protein] synthase II: fabF.
  Acyl-[acyl-carrier protein] + Malonyl-[acyl-carrier protein] => 3-Oxoacyl-[acyl-carrier protein]. Acyl-[acyl-carrier protein] + Malonyl-[acyl-carrier protein] <=> 3-Oxoacyl-[acyl-carrier protein] + CO2 + Acyl-carrier protein (R02768, EC 2.3.1.179). Catalysed by 3-oxoacyl-[acyl-carrier-protein] synthase II: fabF.
  Hexadecanoyl-[acp] + Malonyl-[acyl-carrier protein] => 3-Oxostearoyl-[acp]. Hexadecanoyl-[acp] + Malonyl-[acyl-carrier protein] <=> 3-Oxostearoyl-[acp] + Acyl-carrier protein + CO2 (R07762, EC 2.3.1.179). Catalysed by 3-oxoacyl-[acyl-carrier-protein] synthase II: fabF.
